One subsystem of EMBL GEMs Algicola sagamiensis DSM 14643, a genome-scale metabolic model of Algicola sagamiensis DSM 14643: 104 reactions and 31 genes.
The model file names no subsystems; reactions are grouped by the subsystem or pathway that their identifiers have in BiGG, VMH, KEGG or MetaCyc, so a group may be only a fragment of its pathway.

1. 1,4-alpha-D-glucan transport via ABC system (periplasm)
   ATP [cytosol] + H2O [cytosol] + 1,4-alpha-D-glucan [periplasm] -> 1,4-alpha-D-glucan [cytosol] + ADP [cytosol] + H+ [cytosol] + Phosphate [cytosol]

2. 2-Acyl-sn-glycero-3-phosphatidate (n-C12:0) transporter via facilitated diffusion (periplasm)
   2-dodecanoyl-sn-glycerol 3-phosphate [periplasm] -> 2-dodecanoyl-sn-glycerol 3-phosphate [cytosol]

3. 2-Acyl-sn-glycero-3-phosphatidate (n-C14:0) transporter via facilitated diffusion (periplasm)
   2-tetradecanoyl-sn-glycerol 3-phosphate [periplasm] -> 2-tetradecanoyl-sn-glycerol 3-phosphate [cytosol]

4. 2-Acyl-sn-glycero-3-phosphatidate (n-C14:1) transporter via facilitated diffusion (periplasm)
   2-tetradec-7-enoyl-sn-glycerol 3-phosphate [periplasm] -> 2-tetradec-7-enoyl-sn-glycerol 3-phosphate [cytosol]

5. 2-Acyl-sn-glycero-3-phosphatidate (n-C16:0) transporter via facilitated diffusion (periplasm)
   2-hexadecanoyl-sn-glycerol 3-phosphate [periplasm] -> 2-hexadecanoyl-sn-glycerol 3-phosphate [cytosol]

6. 2-Acyl-sn-glycero-3-phosphatidate (n-C16:1) transporter via facilitated diffusion (periplasm)
   2-hexadec-9-enoyl-sn-glycerol 3-phosphate [periplasm] -> 2-hexadec-9-enoyl-sn-glycerol 3-phosphate [cytosol]

7. 2-Acyl-sn-glycero-3-phosphatidate (n-C18:0) transporter via facilitated diffusion (periplasm)
   2-octadecanoyl-sn-glycerol 3-phosphate [periplasm] -> 2-octadecanoyl-sn-glycerol 3-phosphate [cytosol]

8. 2-Acyl-sn-glycero-3-phosphatidate (n-C18:1) transporter via facilitated diffusion (periplasm)
   2-octadec-11-enoyl-sn-glycerol 3-phosphate [periplasm] -> 2-octadec-11-enoyl-sn-glycerol 3-phosphate [cytosol]

9. 2-Acyl-sn-glycero-3-phosphoethanolamine (n-C12:0) transporter via facilitated diffusion (periplasm)
   2-Acyl-sn-glycero-3-phosphoethanolamine (n-C12:0) [periplasm] -> 2-Acyl-sn-glycero-3-phosphoethanolamine (n-C12:0) [cytosol]

10. 2-Acyl-sn-glycero-3-phosphoethanolamine (n-C14:0) transporter via facilitated diffusion (periplasm)
   2-Acyl-sn-glycero-3-phosphoethanolamine (n-C14:0) [periplasm] -> 2-Acyl-sn-glycero-3-phosphoethanolamine (n-C14:0) [cytosol]

11. 2-Acyl-sn-glycero-3-phosphoethanolamine (n-C14:1) transporter via facilitated diffusion (periplasm)
   2-Acyl-sn-glycero-3-phosphoethanolamine (n-C14:1) [periplasm] -> 2-Acyl-sn-glycero-3-phosphoethanolamine (n-C14:1) [cytosol]

12. 2-Acyl-sn-glycero-3-phosphoethanolamine (n-C16:0) transporter via facilitated diffusion (periplasm)
   2-Acyl-sn-glycero-3-phosphoethanolamine (n-C16:0) [periplasm] -> 2-Acyl-sn-glycero-3-phosphoethanolamine (n-C16:0) [cytosol]

13. 2-Acyl-sn-glycero-3-phosphoethanolamine (n-C16:1) transporter via facilitated diffusion (periplasm)
   2-Acyl-sn-glycero-3-phosphoethanolamine (n-C16:1) [periplasm] -> 2-Acyl-sn-glycero-3-phosphoethanolamine (n-C16:1) [cytosol]

14. 2-Acyl-sn-glycero-3-phosphoethanolamine (n-C18:0) transporter via facilitated diffusion (periplasm)
   2-Acyl-sn-glycero-3-phosphoethanolamine (n-C18:0) [periplasm] -> 2-Acyl-sn-glycero-3-phosphoethanolamine (n-C18:0) [cytosol]

15. 2-Acyl-sn-glycero-3-phosphoethanolamine (n-C18:1) transporter via facilitated diffusion (periplasm)
   2-Acyl-sn-glycero-3-phosphoethanolamine (n-C18:1) [periplasm] -> 2-Acyl-sn-glycero-3-phosphoethanolamine (n-C18:1) [cytosol]

16. 2-Acyl-sn-glycero-3-phosphoglycerol (n-C12:0) transporter via facilitated diffusion (periplasm)
   2-Acyl-sn-glycero-3-phosphoglycerol (n-C12:0) [periplasm] -> 2-Acyl-sn-glycero-3-phosphoglycerol (n-C12:0) [cytosol]

17. 2-Acyl-sn-glycero-3-phosphoglycerol (n-C14:0) transporter via facilitated diffusion (periplasm)
   2-Acyl-sn-glycero-3-phosphoglycerol (n-C14:0) [periplasm] -> 2-Acyl-sn-glycero-3-phosphoglycerol (n-C14:0) [cytosol]

18. 2-Acyl-sn-glycero-3-phosphoglycerol (n-C14:1) transporter via facilitated diffusion (periplasm)
   2-Acyl-sn-glycero-3-phosphoglycerol (n-C14:1) [periplasm] -> 2-Acyl-sn-glycero-3-phosphoglycerol (n-C14:1) [cytosol]

19. 2-Acyl-sn-glycero-3-phosphoglycerol (n-C16:0) transporter via facilitated diffusion (periplasm)
   2-Acyl-sn-glycero-3-phosphoglycerol (n-C16:0) [periplasm] -> 2-Acyl-sn-glycero-3-phosphoglycerol (n-C16:0) [cytosol]

20. 2-Acyl-sn-glycero-3-phosphoglycerol (n-C16:1) transporter via facilitated diffusion (periplasm)
   2-Acyl-sn-glycero-3-phosphoglycerol (n-C16:1) [periplasm] -> 2-Acyl-sn-glycero-3-phosphoglycerol (n-C16:1) [cytosol]

21. 2-Acyl-sn-glycero-3-phosphoglycerol (n-C18:0) transporter via facilitated diffusion (periplasm)
   2-Acyl-sn-glycero-3-phosphoglycerol (n-C18:0) [periplasm] -> 2-Acyl-sn-glycero-3-phosphoglycerol (n-C18:0) [cytosol]

22. 2-Acyl-sn-glycero-3-phosphoglycerol (n-C18:1) transporter via facilitated diffusion (periplasm)
   2-Acyl-sn-glycero-3-phosphoglycerol (n-C18:1) [periplasm] -> 2-Acyl-sn-glycero-3-phosphoglycerol (n-C18:1) [cytosol]

23. 4-hydroxybenzoaldehyde transport in via proton symport  (periplasm)
   H+ [periplasm] + 4-Hydroxybenzaldehyde [periplasm] -> H+ [cytosol] + 4-Hydroxybenzaldehyde [cytosol]

24. 4 hydroxyphenylacetate transport in via proton symport periplasm
   H+ [periplasm] + 4-Hydroxyphenylacetate [periplasm] -> H+ [cytosol] + 4-Hydroxyphenylacetate [cytosol]
   Genes: WP_018691936.1

25. Adenine transport via proton symport (reversible) (periplasm)
   Adenine [periplasm] + H+ [periplasm] <-> Adenine [cytosol] + H+ [cytosol]
   Genes: WP_018692022.1

26. D-alanyl-D-alanine (DalaDala) transport via ABC system (periplasm)
   ATP [cytosol] + H2O [cytosol] + D-Alanyl-D-alanine [periplasm] -> ADP [cytosol] + D-Alanyl-D-alanine [cytosol] + H+ [cytosol] + Phosphate [cytosol]
   Genes: WP_018693435.1 and WP_018693436.1 and WP_018693437.1 and WP_018693438.1 and WP_018693439.1

27. L-arginine transport out via proton antiport (cytoplasm to periplasm)
   L-Arginine [cytosol] + H+ [periplasm] -> H+ [cytosol] + L-Arginine [periplasm]
   Genes: WP_018694398.1

28. L-asparagine reversible transport via proton symport (periplasm)
   L-Asparagine [periplasm] + H+ [periplasm] <-> L-Asparagine [cytosol] + H+ [cytosol]

29. L-aspartate transport in via proton symport (periplasm)
   L-Aspartate [periplasm] + H+ [periplasm] -> L-Aspartate [cytosol] + H+ [cytosol]
   Genes: WP_051090575.1

30. Benzaldehyde transport in via proton symport (periplasm)
   H+ [periplasm] + Benzaldehyde [periplasm] -> H+ [cytosol] + Benzaldehyde [cytosol]

31. Calcium transport via ABC system (periplasm), EC 3.6.3.8
   ATP [cytosol] + H2O [cytosol] + Calcium [periplasm] -> ADP [cytosol] + Calcium [cytosol] + H+ [cytosol] + Phosphate [cytosol]
   Genes: WP_018692631.1

32. L-Cysteinylglycine (Cys-Gly) transport via ABC system (periplasm)
   ATP [cytosol] + H2O [cytosol] + Cys-Gly [periplasm] -> ADP [cytosol] + Cys-Gly [cytosol] + H+ [cytosol] + Phosphate [cytosol]
   Genes: WP_018693435.1 and WP_018693436.1 and WP_018693437.1 and WP_018693438.1 and WP_018693439.1

33. Choline transport via proton symport (periplasm)
   Choline [periplasm] + H+ [periplasm] -> Choline [cytosol] + H+ [cytosol]
   Genes: WP_018692372.1 or WP_018692643.1

34. CO2 transporter via diffusion (periplasm)
   CO2 [periplasm] <-> CO2 [cytosol]
   Genes: none (spontaneous)

35. Conyferyl alcohol transport via diffusion   periplasm
   Coniferol [periplasm] <-> Coniferol [cytosol]

36. D-alanine transport in via proton symport (periplasm)
   D-Alanine [periplasm] + H+ [periplasm] -> D-Alanine [cytosol] + H+ [cytosol]

37. Ethanol reversible transport via diffusion (periplasm)
   Ethanol [periplasm] <-> Ethanol [cytosol]
   Genes: none (spontaneous)

38. Fatty-acid--CoA ligase (isobutanoate transport via vectoral Co-A coupling)
   ATP [cytosol] + CoA [cytosol] + H+ [periplasm] + Isobutyrate [periplasm] -> AMP [cytosol] + H+ [cytosol] + Diphosphate [cytosol] + Isobutyryl-CoA [cytosol]
   Genes: WP_018690786.1

39. Fatty-acid--CoA ligase (butanoate transport via vectoral Co-A coupling)
   ATP [cytosol] + CoA [cytosol] + Butyrate (n-C4:0) [periplasm] + H+ [periplasm] -> AMP [cytosol] + Butanoyl-CoA [cytosol] + H+ [cytosol] + Diphosphate [cytosol]
   Genes: WP_018690786.1

40. Fatty-acid--CoA ligase (isovalerate transport via vectoral Co-A coupling)
   ATP [cytosol] + CoA [cytosol] + H+ [periplasm] + 3-Methylbutanoic acid [periplasm] -> AMP [cytosol] + H+ [cytosol] + Diphosphate [cytosol] + Isovaleryl-CoA [cytosol]
   Genes: WP_018690786.1

41. Iron (II) transport via ABC system (GTP) (periplasm)
   GTP [cytosol] + H2O [cytosol] + Fe2+ [periplasm] -> Fe2+ [cytosol] + GDP [cytosol] + H+ [cytosol] + Phosphate [cytosol]
   Genes: WP_018691043.1

42. Iron (III) transport via ABC system (GTP) (periplasm)
   GTP [cytosol] + H2O [cytosol] + Fe3+ [periplasm] -> Fe3+ [cytosol] + GDP [cytosol] + H+ [cytosol] + Phosphate [cytosol]
   Genes: WP_018691043.1

43. Enterochelin transport (secretion)
   Enterochelin [cytosol] + H+ [periplasm] -> H+ [cytosol] + Enterochelin [periplasm]

44. Sn-glycerol-3-phosphoethanolamine transport via ABC system (periplasm)
   ATP [cytosol] + H2O [cytosol] + Sn-Glycero-3-phosphoethanolamine [periplasm] -> ADP [cytosol] + Sn-Glycero-3-phosphoethanolamine [cytosol] + H+ [cytosol] + Phosphate [cytosol]

45. Sn-glycerol-3-phosphoglycerol transport via ABC system (periplasm)
   ATP [cytosol] + H2O [cytosol] + Glycerophosphoglycerol [periplasm] -> ADP [cytosol] + Glycerophosphoglycerol [cytosol] + H+ [cytosol] + Phosphate [cytosol]

46. L-glutamate transport via proton symport, reversible (periplasm)
   L-Glutamate [periplasm] + H+ [periplasm] <-> L-Glutamate [cytosol] + H+ [cytosol]
   Genes: WP_051090575.1

47. Na+/glutamate symport (periplasm)
   L-Glutamate [periplasm] + Sodium [periplasm] -> L-Glutamate [cytosol] + Sodium [cytosol]
   Genes: WP_018693053.1

48. Sn-Glycerol 3-phosphate transport via ABC system (periplasm), EC 3.6.3.20
   ATP [cytosol] + H2O [cytosol] + Glycerol 3-phosphate [periplasm] -> ADP [cytosol] + Glycerol 3-phosphate [cytosol] + H+ [cytosol] + Phosphate [cytosol]

49. Glycerol-3-phosphate : phosphate antiporter (periplasm)
   Phosphate [cytosol] + Glycerol 3-phosphate [periplasm] -> Glycerol 3-phosphate [cytosol] + Phosphate [periplasm]

50. Glycerol transport via channel (periplasm)
   Glycerol [cytosol] <-> Glycerol [periplasm]
   Genes: none (spontaneous)

51. Glutathione export via ABC system (cytoplasm to periplasm)
   ATP [cytosol] + Reduced glutathione [cytosol] + H2O [cytosol] -> ADP [cytosol] + H+ [cytosol] + Phosphate [cytosol] + Reduced glutathione [periplasm]

52. Bicarbonate transport (Na/HCO3 cotransport periplasme)
   Sodium [periplasm] + Bicarbonate [periplasm] -> Bicarbonate [cytosol] + Sodium [cytosol]
   Genes: WP_018692634.1

53. H2O transport via diffusion (periplasm)
   H2O [periplasm] <-> H2O [cytosol]
   Genes: WP_018693608.1 (can also be spontaneous)

54. Hexanoate transport via proton symport, reversible (periplasm)
   H+ [periplasm] + Hexanoate (n-C6:0) [periplasm] <-> H+ [cytosol] + Hexanoate (n-C6:0) [cytosol]

55. Na+/myo-inositol symporter (periplasm)
   Myo-Inositol [periplasm] + Sodium [periplasm] -> Myo-Inositol [cytosol] + Sodium [cytosol]
   Genes: WP_018693672.1

56. KDO(2)-lipid IV A transport via ABC system (periplasm)
   ATP [cytosol] + H2O [cytosol] + KDO(2)-lipid IV(A) [cytosol] -> ADP [cytosol] + H+ [cytosol] + Phosphate [cytosol] + KDO(2)-lipid IV(A) [periplasm]
   Genes: WP_018690767.1 or WP_026317616.1

57. L-lysine transport out via proton antiport (cytoplasm to periplasm)
   L-Lysine [cytosol] + H+ [periplasm] -> H+ [cytosol] + L-Lysine [periplasm]
   Genes: WP_018691127.1 or WP_018694398.1

58. Maltose transport via ABC system (periplasm), EC 3.6.3.19
   ATP [cytosol] + H2O [cytosol] + Maltose [periplasm] -> ADP [cytosol] + H+ [cytosol] + Maltose [cytosol] + Phosphate [cytosol]

59. Maltotriose transport via ABC system (periplasm), EC 3.6.3
   ATP [cytosol] + H2O [cytosol] + Maltotriose [periplasm] -> ADP [cytosol] + H+ [cytosol] + Maltotriose [cytosol] + Phosphate [cytosol]

60. Methanol reversible transport via diffusion (periplasm)
   Methanol [periplasm] <-> Methanol [cytosol]
   Genes: none (spontaneous)

61. Oxalate:Formate antiporter (periplasm)
   Formate [cytosol] + Oxalate [periplasm] <-> Oxalate [cytosol] + Formate [periplasm]

62. Phosphatidate transport via ABC system (n-C12:0, periplasm)
   ATP [cytosol] + H2O [cytosol] + 1,2-didodecanoyl-sn-glycerol 3-phosphate [cytosol] -> ADP [cytosol] + H+ [cytosol] + Phosphate [cytosol] + 1,2-didodecanoyl-sn-glycerol 3-phosphate [periplasm]
   Genes: WP_018690767.1 or WP_026317616.1

63. Phosphatidate transport via ABC system (n-C14:0, periplasm)
   ATP [cytosol] + H2O [cytosol] + 1,2-ditetradecanoyl-sn-glycerol 3-phosphate [cytosol] -> ADP [cytosol] + H+ [cytosol] + Phosphate [cytosol] + 1,2-ditetradecanoyl-sn-glycerol 3-phosphate [periplasm]
   Genes: WP_018690767.1 or WP_026317616.1

64. Phosphatidate transport via ABC system (n-C14:1, periplasm)
   ATP [cytosol] + H2O [cytosol] + 1,2-ditetradec-7-enoyl-sn-glycerol 3-phosphate [cytosol] -> ADP [cytosol] + H+ [cytosol] + Phosphate [cytosol] + 1,2-ditetradec-7-enoyl-sn-glycerol 3-phosphate [periplasm]
   Genes: WP_018690767.1 or WP_026317616.1

65. Phosphatidate transport via ABC system (n-C16:0, periplasm)
   ATP [cytosol] + H2O [cytosol] + 1,2-dihexadecanoyl-sn-glycerol 3-phosphate [cytosol] -> ADP [cytosol] + H+ [cytosol] + Phosphate [cytosol] + 1,2-dihexadecanoyl-sn-glycerol 3-phosphate [periplasm]
   Genes: WP_018690767.1 or WP_026317616.1

66. Phosphatidate transport via ABC system (n-C16:1, periplasm)
   ATP [cytosol] + H2O [cytosol] + 1,2-dihexadec-9-enoyl-sn-glycerol 3-phosphate [cytosol] -> ADP [cytosol] + H+ [cytosol] + Phosphate [cytosol] + 1,2-dihexadec-9-enoyl-sn-glycerol 3-phosphate [periplasm]
   Genes: WP_018690767.1 or WP_026317616.1

67. Phosphatidate transport via ABC system (n-C18:0, periplasm)
   ATP [cytosol] + H2O [cytosol] + 1,2-dioctadecanoyl-sn-glycerol 3-phosphate [cytosol] -> ADP [cytosol] + H+ [cytosol] + Phosphate [cytosol] + 1,2-dioctadecanoyl-sn-glycerol 3-phosphate [periplasm]
   Genes: WP_018690767.1 or WP_026317616.1

68. Phosphatidate transport via ABC system (n-C18:1, periplasm)
   ATP [cytosol] + H2O [cytosol] + 1,2-dioctadec-11-enoyl-sn-glycerol 3-phosphate [cytosol] -> ADP [cytosol] + H+ [cytosol] + Phosphate [cytosol] + 1,2-dioctadec-11-enoyl-sn-glycerol 3-phosphate [periplasm]
   Genes: WP_018690767.1 or WP_026317616.1

69. Phenylacetic acid transport via sodium symport MSF
   Sodium [periplasm] + Phenylacetic acid [periplasm] <-> Sodium [cytosol] + Phenylacetic acid [cytosol]

70. Phosphatidylethanolamine transport via ABC system (n-C12:0, periplasm)
   ATP [cytosol] + H2O [cytosol] + Phosphatidylethanolamine (didodecanoyl, n-C12:0) [cytosol] -> ADP [cytosol] + H+ [cytosol] + Phosphate [cytosol] + Phosphatidylethanolamine (didodecanoyl, n-C12:0) [periplasm]
   Genes: WP_018690767.1 or WP_026317616.1

71. Phosphatidylethanolamine transport via ABC system (n-C14:0, periplasm)
   ATP [cytosol] + H2O [cytosol] + Phosphatidylethanolamine (ditetradecanoyl, n-C14:0) [cytosol] -> ADP [cytosol] + H+ [cytosol] + Phosphate [cytosol] + Phosphatidylethanolamine (ditetradecanoyl, n-C14:0) [periplasm]
   Genes: WP_018690767.1 or WP_026317616.1

72. Phosphatidylethanolamine transport via ABC system (n-C14:1, periplasm)
   ATP [cytosol] + H2O [cytosol] + Phosphatidylethanolamine (ditetradec-7-enoyl, n-C14:1) [cytosol] -> ADP [cytosol] + H+ [cytosol] + Phosphate [cytosol] + Phosphatidylethanolamine (ditetradec-7-enoyl, n-C14:1) [periplasm]
   Genes: WP_018690767.1 or WP_026317616.1

73. Phosphatidylethanolamine transport via ABC system (n-C16:0, periplasm)
   ATP [cytosol] + H2O [cytosol] + Phosphatidylethanolamine (dihexadecanoyl, n-C16:0) [cytosol] -> ADP [cytosol] + H+ [cytosol] + Phosphate [cytosol] + Phosphatidylethanolamine (dihexadecanoyl, n-C16:0) [periplasm]
   Genes: WP_018690767.1 or WP_026317616.1

74. Phosphatidylethanolamine transport via ABC system (n-C16:1, periplasm)
   ATP [cytosol] + H2O [cytosol] + Phosphatidylethanolamine (dihexadec-9enoyl, n-C16:1) [cytosol] -> ADP [cytosol] + H+ [cytosol] + Phosphate [cytosol] + Phosphatidylethanolamine (dihexadec-9enoyl, n-C16:1) [periplasm]
   Genes: WP_018690767.1 or WP_026317616.1

75. Phosphatidylethanolamine transport via ABC system (n-C18:0, periplasm)
   ATP [cytosol] + H2O [cytosol] + Phosphatidylethanolamine (dioctadecanoyl, n-C18:0) [cytosol] -> ADP [cytosol] + H+ [cytosol] + Phosphate [cytosol] + Phosphatidylethanolamine (dioctadecanoyl, n-C18:0) [periplasm]
   Genes: WP_018690767.1 or WP_026317616.1

76. Phosphatidylethanolamine transport via ABC system (n-C18:1, periplasm)
   ATP [cytosol] + H2O [cytosol] + Phosphatidylethanolamine (dioctadec-11-enoyl, n-C18:1) [cytosol] -> ADP [cytosol] + H+ [cytosol] + Phosphate [cytosol] + Phosphatidylethanolamine (dioctadec-11-enoyl, n-C18:1) [periplasm]
   Genes: WP_018690767.1 or WP_026317616.1

77. Phosphatidylglycerol transport via ABC system (n-C12:0, periplasm)
   ATP [cytosol] + H2O [cytosol] + Phosphatidylglycerol (didodecanoyl, n-C12:0) [cytosol] -> ADP [cytosol] + H+ [cytosol] + Phosphate [cytosol] + Phosphatidylglycerol (didodecanoyl, n-C12:0) [periplasm]
   Genes: WP_018690767.1 or WP_026317616.1

78. Phosphatidylglycerol transport via ABC system (n-C14:0, periplasm)
   ATP [cytosol] + H2O [cytosol] + Phosphatidylglycerol (ditetradecanoyl, n-C14:0) [cytosol] -> ADP [cytosol] + H+ [cytosol] + Phosphate [cytosol] + Phosphatidylglycerol (ditetradecanoyl, n-C14:0) [periplasm]
   Genes: WP_018690767.1 or WP_026317616.1

79. Phosphatidylglycerol transport via ABC system (n-C14:1, periplasm)
   ATP [cytosol] + H2O [cytosol] + Phosphatidylglycerol (ditetradec-7-enoyl, n-C14:1) [cytosol] -> ADP [cytosol] + H+ [cytosol] + Phosphate [cytosol] + Phosphatidylglycerol (ditetradec-7-enoyl, n-C14:1) [periplasm]
   Genes: WP_018690767.1 or WP_026317616.1

80. Phosphatidylglycerol transport via ABC system (n-C16:0, periplasm)
   ATP [cytosol] + H2O [cytosol] + Phosphatidylglycerol (dihexadecanoyl, n-C16:0) [cytosol] -> ADP [cytosol] + H+ [cytosol] + Phosphate [cytosol] + Phosphatidylglycerol (dihexadecanoyl, n-C16:0) [periplasm]
   Genes: WP_018690767.1 or WP_026317616.1

81. Phosphatidylglycerol transport via ABC system (n-C16:1, periplasm)
   ATP [cytosol] + H2O [cytosol] + Phosphatidylglycerol (dihexadec-9-enoyl, n-C16:1) [cytosol] -> ADP [cytosol] + H+ [cytosol] + Phosphate [cytosol] + Phosphatidylglycerol (dihexadec-9-enoyl, n-C16:1) [periplasm]
   Genes: WP_018690767.1 or WP_026317616.1

82. Phosphatidylglycerol transport via ABC system (n-C18:0, periplasm)
   ATP [cytosol] + H2O [cytosol] + Phosphatidylglycerol (dioctadecanoyl, n-C18:0) [cytosol] -> ADP [cytosol] + H+ [cytosol] + Phosphate [cytosol] + Phosphatidylglycerol (dioctadecanoyl, n-C18:0) [periplasm]
   Genes: WP_018690767.1 or WP_026317616.1

83. Phosphatidylglycerol transport via ABC system (n-C18:1, periplasm)
   ATP [cytosol] + H2O [cytosol] + Phosphatidylglycerol (dioctadec-11-enoyl, n-C18:1) [cytosol] -> ADP [cytosol] + H+ [cytosol] + Phosphate [cytosol] + Phosphatidylglycerol (dioctadec-11-enoyl, n-C18:1) [periplasm]
   Genes: WP_018690767.1 or WP_026317616.1

84. Phosphatidylglycerophosphate transport via ABC system (n-C12:0, periplasm)
   ATP [cytosol] + H2O [cytosol] + Phosphatidylglycerophosphate (didodecanoyl, n-C12:0) [cytosol] -> ADP [cytosol] + H+ [cytosol] + Phosphate [cytosol] + Phosphatidylglycerophosphate (didodecanoyl, n-C12:0) [periplasm]
   Genes: WP_018690767.1 or WP_026317616.1

85. Phosphatidylglycerophosphate transport via ABC system (n-C14:0, periplasm)
   ATP [cytosol] + H2O [cytosol] + Phosphatidylglycerophosphate (ditetradecanoyl, n-C14:0) [cytosol] -> ADP [cytosol] + H+ [cytosol] + Phosphate [cytosol] + Phosphatidylglycerophosphate (ditetradecanoyl, n-C14:0) [periplasm]
   Genes: WP_018690767.1 or WP_026317616.1

86. Phosphatidylglycerophosphate transport via ABC system (n-C14:1, periplasm)
   ATP [cytosol] + H2O [cytosol] + Phosphatidylglycerophosphate (ditetradec-7-enoyl, n-C14:1) [cytosol] -> ADP [cytosol] + H+ [cytosol] + Phosphate [cytosol] + Phosphatidylglycerophosphate (ditetradec-7-enoyl, n-C14:1) [periplasm]
   Genes: WP_018690767.1 or WP_026317616.1

87. Phosphatidylglycerophosphate transport via ABC system (n-C16:0, periplasm)
   ATP [cytosol] + H2O [cytosol] + Phosphatidylglycerophosphate (dihexadecanoyl, n-C16:0) [cytosol] -> ADP [cytosol] + H+ [cytosol] + Phosphate [cytosol] + Phosphatidylglycerophosphate (dihexadecanoyl, n-C16:0) [periplasm]
   Genes: WP_018690767.1 or WP_026317616.1

88. Phosphatidylglycerophosphate transport via ABC system (n-C16:1, periplasm)
   ATP [cytosol] + H2O [cytosol] + Phosphatidylglycerophosphate (dihexadec-9-enoyl, n-C16:1) [cytosol] -> ADP [cytosol] + H+ [cytosol] + Phosphate [cytosol] + Phosphatidylglycerophosphate (dihexadec-9-enoyl, n-C16:1) [periplasm]
   Genes: WP_018690767.1 or WP_026317616.1

89. Phosphatidylglycerophosphate transport via ABC system (n-C18:0, periplasm)
   ATP [cytosol] + H2O [cytosol] + Phosphatidylglycerophosphate (dioctadecanoyl, n-C18:0) [cytosol] -> ADP [cytosol] + H+ [cytosol] + Phosphate [cytosol] + Phosphatidylglycerophosphate (dioctadecanoyl, n-C18:0) [periplasm]
   Genes: WP_018690767.1 or WP_026317616.1

90. Phosphatidylglycerophosphate transport via ABC system (n-C18:1, periplasm)
   ATP [cytosol] + H2O [cytosol] + Phosphatidylglycerophosphate (dioctadec-11-enoyl, n-C18:1) [cytosol] -> ADP [cytosol] + H+ [cytosol] + Phosphate [cytosol] + Phosphatidylglycerophosphate (dioctadec-11-enoyl, n-C18:1) [periplasm]
   Genes: WP_018690767.1 or WP_026317616.1

91. Na+/Propionate symporter (periplasm)
   Sodium [periplasm] + Propionate (n-C3:0) [periplasm] -> Sodium [cytosol] + Propionate (n-C3:0) [cytosol]
   Genes: WP_018691825.1

92. L-Prolinylglycine (Pro-Gly) transport via ABC system (periplasm)
   ATP [cytosol] + H2O [cytosol] + L-Prolinylglycine [periplasm] -> ADP [cytosol] + H+ [cytosol] + Phosphate [cytosol] + L-Prolinylglycine [cytosol]
   Genes: WP_018693435.1 and WP_018693436.1 and WP_018693437.1 and WP_018693438.1 and WP_018693439.1

93. Na+/Proline-L symporter (periplasm)
   Sodium [periplasm] + L-Proline [periplasm] -> Sodium [cytosol] + L-Proline [cytosol]
   Genes: WP_018691825.1

94. Putrescine transport via ABC system (periplasm), EC 3.6.3.31
   ATP [cytosol] + H2O [cytosol] + Putrescine [periplasm] -> ADP [cytosol] + H+ [cytosol] + Phosphate [cytosol] + Putrescine [cytosol]
   Genes: WP_018692366.1 and WP_018692367.1 and WP_018692368.1 and WP_018692369.1

95. Salmochelin S4 transport via ABC system periplasm
   ATP [cytosol] + H2O [cytosol] + Salmochelin-S4 [cytosol] -> ADP [cytosol] + H+ [cytosol] + Phosphate [cytosol] + Salmochelin-S4 [periplasm]

96. Spermidine transport via ABC system (periplasm), EC 3.6.3.31
   ATP [cytosol] + H2O [cytosol] + Spermidine [periplasm] -> ADP [cytosol] + H+ [cytosol] + Phosphate [cytosol] + Spermidine [cytosol]
   Genes: WP_018692366.1 and WP_018692367.1 and WP_018692368.1 and WP_018692369.1

97. Taurine transport via ABC system (periplasm), EC 3.6.3.36
   ATP [cytosol] + H2O [cytosol] + Taurine [periplasm] -> ADP [cytosol] + H+ [cytosol] + Phosphate [cytosol] + Taurine [cytosol]

98. Vanillinproton symport transport
   H+ [periplasm] + Vanillin [periplasm] <-> H+ [cytosol] + Vanillin [cytosol]

99. L-cysteine uptake via ABC system (periplasm), EC 3.6.3.21
   ATP [cytosol] + H2O [cytosol] + L-Cysteine [periplasm] -> ADP [cytosol] + L-Cysteine [cytosol] + H+ [cytosol] + Phosphate [cytosol]

100. L-cysteine export via facilitated transport
   L-Cysteine [cytosol] -> L-Cysteine [periplasm]
   Genes: WP_018694415.1

101. Indole transport via proton symport, irreversible (periplasm)
   H+ [cytosol] + Indole [cytosol] -> H+ [periplasm] + Indole [periplasm]
   Genes: WP_018691030.1 or (WP_018691029.1 and WP_018691030.1) or (WP_018691029.1 and WP_018691030.1 and WP_018692399.1)

102. Indole transport via proton symport, reversible (periplasm)
   H+ [periplasm] + Indole [periplasm] <-> H+ [cytosol] + Indole [cytosol]

103. L-threonine efflux transport via proton antiport (periplasm)
   L-Threonine [cytosol] + H+ [periplasm] -> H+ [cytosol] + L-Threonine [periplasm]
   Genes: WP_018691711.1

104. L-threonine  via sodium symport (periplasm)
   Sodium [periplasm] + L-Threonine [periplasm] -> Sodium [cytosol] + L-Threonine [cytosol]

Subsystem: Transport, Inner Membrane